Organism: Helopsaltes ochotensis. Proteins placed by automatic annotation (unreviewed entries).

Sub-pathway: serotonin from L-tryptophan
Step 1 of 2: tryptophan 5-monooxygenase (EC 1.14.16.4). Genes: Tph1 (LOCOCH_R04650, A0A7L1R959), Tph2 (LOCOCH_R08147, A0A7L1REM2)
  (6R)-L-erythro-5,6,7,8-tetrahydrobiopterin + L-tryptophan + O2 = 5-hydroxy-L-tryptophan + (4aS,6R)-4a-hydroxy-L-erythro-5,6,7,8-tetrahydrobiopterin [RHEA:16709]

Pathway: serotonin biosynthesis (aromatic compound metabolism) in Helopsaltes ochotensis.
